MapMan bin: Coenzyme metabolism > NAD/NADP biosynthesis > NAD kinase
Species: Phyllostachys edulis
Database: MapMan bin assignment (PLAZA 5.0)
Identifier: 7.9.5
Parent bin: Coenzyme metabolism > NAD/NADP biosynthesis

Genes assigned to this bin (7):
PH02Gene30004, PH02Gene36043, PH02Gene47854, PH02Gene48099, PH02Gene40471, PH02Gene06808, PH02Gene18822
